Spermidine biosynthesis in Acetivibrio mesophilus

Class: Amine and polyamine biosynthesis. Proteins placed by automatic annotation (unreviewed entries).

Sub-pathway: spermidine from putrescine
Step 1 of 1: spermidine synthase (EC 2.5.1.16). Genes: speE (EFD62_12800, A0A4Q0I2E4)
  S-adenosyl 3-(methylsulfanyl)propylamine + putrescine = S-methyl-5'-thioadenosine + spermidine + H(+) [RHEA:12721]
